# Myrf
Organism: Rattus norvegicus (translated from human by orthology)
Identifier: D4A352

Regulation collected from pathway and interaction resources:
Map2k1 inhibits Myrf [SIGNOR; PMID 30496175]
Signalling regulators without a cited paper, each activates Myrf: A0A0G2K8L3, A6HGI0, A6HQ28, A6IT15, Aurkb, Aurkc, Cdkl5, Fgfr2, Mark2, Nek3, Prkaa2, Prp4k, Vrk1 [Wang]
E2f4 regulates transcription of Myrf [HTRIdb; PMID 17531812]
Binding partners, no direction known: Myrf [DIP, HINT; PMID 23966832, 29729323]